MapMan bin: RNA processing > organelle machinery > plastidial mRNA stabilisation > ribonucleoprotein (CP33a)
Species: Oryza sativa ssp. indica
Database: MapMan bin assignment (PLAZA 5.0)
Identifier: 16.11.2.3
Parent bin: RNA processing > organelle machinery > plastidial mRNA stabilisation

Genes assigned to this bin (1):
- OsR498G0713551000.01
